Lipopolysaccharide biosynthesis in Parvibaculum lavamentivorans DS-1

Class: Bacterial outer membrane biogenesis. Proteins placed by automatic annotation (unreviewed entries).

Member: 3-deoxy-8-phosphooctulonate synthase (EC 2.5.1.55). Genes: kdsA (Plav_3155, A7HXX8), Plav_3175 (A7HXZ8)
  D-arabinose 5-phosphate + phosphoenolpyruvate + H2O = 3-deoxy-alpha-D-manno-2-octulosonate-8-phosphate + phosphate [RHEA:14053]
